EMBL GEMs Sandaracinus amylolyticus DSM 53668: Methylglyoxal Metabolism
Organism: Sandaracinus amylolyticus DSM 53668
6 reactions and 8 genes.
The model file names no subsystems; reactions are grouped by the subsystem or pathway that their identifiers have in BiGG, VMH, KEGG or MetaCyc, so a group may be only a fragment of its pathway.

- Dihydroxyacetone phosphate -> Methylglyoxal + Phosphate in the cytosol. Methylglyoxal synthase (EC 4.2.3.3), encoded by WP_083457331.1 (can also be spontaneous).
- H+ + Methylglyoxal + NADPH -> Acetol + NADP+ in the cytosol. Aldose reductase (methylglyoxal) (EC 1.1.1.-), encoded by WP_053238666.1 or WP_053239037.1.
- H+ + Methylglyoxal + NADH -> D-Lactaldehyde + NAD+ in the cytosol. D-Lactaldehyde:NAD+ 1-oxidoreductase (EC 1.1.1.79), no gene assigned.
- H+ + Methylglyoxal + NADPH -> L-Lactaldehyde + NADP+ in the cytosol. L-Lactaldehyde:NADP+ 1-oxidoreductase (EC 1.2.1.49), encoded by WP_083457070.1.
- Reduced glutathione + Methylglyoxal -> (R)-S-Lactoylglutathione in the cytosol. Lactoylglutathione lyase (EC 4.4.1.5), encoded by WP_053233705.1.
- H2O + (R)-S-Lactoylglutathione -> Reduced glutathione + H+ + D-Lactate in the cytosol. Hydroxyacylglutathione hydrolase (EC 3.1.2.6), encoded by WP_053230569.1 or WP_053231188.1 or WP_053238882.1.

Genes: WP_053238666.1, WP_053239037.1, WP_053230569.1, WP_053231188.1, WP_053238882.1, WP_083457070.1, WP_053233705.1, WP_083457331.1